PpGpp biosynthesis in Mycobacterium arosiense ATCC BAA-1401 = DSM 45069

Class: Purine metabolism. Proteins placed by automatic annotation (unreviewed entries).

Sub-pathway: ppGpp from GTP
Step 1 of 2: GTP diphosphokinase (EC 2.7.6.5). Genes: BST14_22145 (A0A1W9Z956)
  GTP + ATP = guanosine 3'-diphosphate 5'-triphosphate + AMP [RHEA:22088]
